Sphingolipid metabolism in Drosophila navojoa

Class: Lipid metabolism. Proteins placed by automatic annotation (unreviewed entries).

Member. Genes: AWZ03_008990 (A0A484B7H6)
  sphinganine + octadecanoyl-CoA = N-(octadecanoyl)-sphinganine + CoA + H(+) [RHEA:36547]
Member. Genes: AWZ03_012375 (A0A484B017)
  UDP-alpha-D-xylose + an N-acylsphing-4-enine = a beta-D-xylosyl-(1<->1')-N-acylsphing-4-enine + UDP + H(+) [RHEA:70243]
  N-(9Z-octadecenoyl)-sphing-4-enine + UDP-alpha-D-xylose = beta-D-xylosyl-(1<->1')-N-(9Z-octadecenoyl)-sphing-4-enine + UDP + H(+) [RHEA:70247]
